Fatty Acid Degradation in Glaciibacter superstes DSM 21135
Subsystem of EMBL GEMs Glaciibacter superstes DSM 21135, a genome-scale metabolic model of Glaciibacter superstes DSM 21135. It holds 3 reactions and 6 genes.
The model file names no subsystems; reactions are grouped by the subsystem or pathway that their identifiers have in BiGG, VMH, KEGG or MetaCyc, so a group may be only a fragment of its pathway.

reaction | equation | compartment | EC | gene rule | PMID
ACOAD1: Acyl-CoA dehydrogenase (butanoyl-CoA) | Crotonoyl-CoA + H+ + NADH → Butanoyl-CoA + NAD+ | cytosol | 1.3.99.2 | WP_022884400.1 or WP_022885658.1 or WP_022886954.1 | -
ACOAD2: Acyl-CoA dehydrogenase (hexanoyl-CoA) | H+ + Trans-Hex-2-enoyl-CoA + NADH → Hexanoyl-CoA (n-C6:0CoA) + NAD+ | cytosol | 1.3.1.44 | WP_022884400.1 or WP_022886954.1 | -
FACOAL140: Fatty acid  CoA ligase  tetradecanoate | ATP + CoA + Tetradecanoate (n-C14:0) → AMP + Diphosphate + Tetradecanoyl-CoA (n-C14:0CoA) | cytosol | - | WP_022887154.1 or WP_022887458.1 or WP_026851313.1 | -